Pyridoxal 5'-phosphate salvage in Sistotremastrum suecicum HHB10207 ss-3

Class: Cofactor metabolism. Proteins placed by automatic annotation (unreviewed entries).

Other members. Genes: SISSUDRAFT_497291 (A0A166II63)
